Purine nucleoside salvage in Algoriphagus iocasae

Class: Purine metabolism. Proteins placed by automatic annotation (unreviewed entries).

Other members. Genes: FHS59_001667 (A0A841MKW7)
